L-homocysteine biosynthesis in Botrytis fragariae

Class: Amino-acid biosynthesis. Proteins placed by automatic annotation (unreviewed entries).

Sub-pathway: L-homocysteine from S-adenosyl-L-homocysteine
Step 1 of 1: adenosylhomocysteinase (EC 3.13.2.1). Genes: Bfra_010164 (A0A8H6EFA1)
  S-adenosyl-L-homocysteine + H2O = L-homocysteine + adenosine [RHEA:21708]
